Pathway: Sulfur relay system - Corynebacterium sanguinis
KEGG pathway csan04122
Organism: Corynebacterium sanguinis (Prokaryotes > Bacteria > Actinomycetota > Corynebacterium)
Genes are placed on KEGG's reference pathway by orthology. The organism may not use every step.
Class: Genetic Information Processing > Folding, sorting and degradation

Ubiquitin and ubiquitin-like proteins (Ubls) are signalling messengers that control many cellular functions, such as cell proliferation, apoptosis, and DNA repair. It is suggested that Ub-protein modification evolved from prokaryotic sulfurtransfer systems. Molybdenum cofactor (Moco) and thiamin are sulfur-containing cofactors whose biosynthesis includes a key sulfur transfer step that uses unique sulfur carrier proteins, MoaD and ThiS. Ubiquitin, MoaD, and ThiS are all structurally related proteins whose C-termini are activated through adenylation by homologous E1-like enzymes. s2T biosynthesis may share similar chemistry with Moco and thiamin synthesis. In Saccharomyces cerevisiae, Urm1 and Uba4 function as part of a ubl protein conjugation system, though they have sequence homology to bacterial sulfur-transfer enzymes and the ability to function in sulfur transfer.

Interactions and regulation (reference wiring, genes placed by orthology):
E3227_10370 [iscS] activates E3227_01775 [TST]/E3227_05225 [TST].
E3227_10370 [iscS] activates E3227_01300 [moeZR].

Genes:
E3227_10370: cysteine desulfurase [K04487; EC 2.8.1.7]
E3227_01775: sulfurtransferase [K01011; EC 2.8.1.1, 2.8.1.2]
E3227_05225: sulfurtransferase [K01011; EC 2.8.1.1, 2.8.1.2]
mnmA (E3227_10325): tRNA 2-thiouridine(34) synthase MnmA [K00566; EC 2.8.1.13]
E3227_01300: ThiF family adenylyltransferase [K21147; EC 2.7.7.80, 2.7.7.-, 2.8.1.11, 2.8.1.-]
thiS (E3227_01285): sulfur carrier protein ThiS [K03154]
